A KEGG organism pathway
Organism: Hylemonella gracilis (Prokaryotes > Bacteria > Betaproteobacteria > Hylemonella)
Derived from the reference map by orthology, which does not show that the pathway is active here.

Reaction sequence 1
Step 1: D-Fructose 6-phosphate <=> D-Mannose 6-phosphate. D-Mannose 6-phosphate <=> D-Fructose 6-phosphate (R00772, EC 5.3.1.8). Catalysed by mannose-1-phosphate guanylyltransferase / mannose-6-phosphate isomerase: DW355_06005.
Step 2: D-Mannose 6-phosphate <=> D-Mannose 1-phosphate (R01818, EC 5.4.2.8). Catalysed by phosphomannomutase / phosphoglucomutase: DW355_07270.
Step 3: D-Mannose 1-phosphate => GDP-mannose. GTP + D-Mannose 1-phosphate <=> Diphosphate + GDP-mannose (R00885, EC 2.7.7.13). Catalysed by mannose-1-phosphate guanylyltransferase / mannose-6-phosphate isomerase: DW355_06005.

Reaction sequence 2
Step 1: GDP-mannose => GDP-4-dehydro-6-deoxy-D-mannose. GDP-mannose <=> GDP-4-dehydro-6-deoxy-D-mannose + H2O (R00888, EC 4.2.1.47). Catalysed by GDPmannose 4,6-dehydratase: gmd (DW355_06010).
Step 2: GDP-4-dehydro-6-deoxy-D-mannose => GDP-L-fucose. GDP-L-fucose + NADP+ <=> GDP-4-dehydro-6-deoxy-D-mannose + NADPH + H+ (R05692, EC 1.1.1.271). Catalysed by GDP-L-fucose synthase: DW355_06015.

Further reactions
* D-Fructose => D-Fructose 6-phosphate. ATP + D-Fructose <=> ADP + D-Fructose 6-phosphate (R00760, EC 2.7.1.4). Catalysed by fructokinase: DW355_07765.
* D-Fructose 1,6-bisphosphate => D-Fructose 6-phosphate. D-Fructose 1,6-bisphosphate + H2O <=> D-Fructose 6-phosphate + Orthophosphate (R00762, EC 3.1.3.11). Catalysed by fructose-1,6-bisphosphatase I: DW355_08665.
* D-Fructose 1,6-bisphosphate <=> D-Glyceraldehyde 3-phosphate. D-Fructose 1,6-bisphosphate <=> Glycerone phosphate + D-Glyceraldehyde 3-phosphate (R01068, EC 4.1.2.13). Catalysed by fructose-bisphosphate aldolase, class II: DW355_04010.
* D-Glyceraldehyde 3-phosphate <=> Glycerone phosphate (R01015, EC 5.3.1.1). Catalysed by triosephosphate isomerase (TIM): DW355_15895.
* D-Fructose 1-phosphate <=> Glycerone phosphate + D-Glyceraldehyde (R02568, EC 4.1.2.13). Catalysed by fructose-bisphosphate aldolase, class II: DW355_04010.
* D-Mannose => D-Mannose 6-phosphate. Protein N(pi)-phospho-L-histidine + D-Mannose <=> Protein histidine + D-Mannose 6-phosphate (R02630, EC 2.7.1.191). Catalysed by mannose PTS system EIIA component: DW355_02550.
* alpha-D-Glucose <=> D-Fructose (R00878, EC 5.3.1.5). Catalysed by xylose isomerase: xylA (DW355_12370).
* L-Fucose => L-Fucono-1,5-lactone. L-Fucose + NAD+ <=> L-Fucono-1,5-lactone + NADH + H+ (R08926, EC 1.1.1.122). Catalysed by D-threo-aldose 1-dehydrogenase: DW355_02290.
* Mannitol <=> D-Fructose. Mannitol + NAD+ <=> D-Fructose + NADH + H+ (R00868, EC 1.1.1.11). Catalysed by D-arabinitol 4-dehydrogenase: DW355_07760.

Name of this pathway: Fructose and mannose metabolism - Hylemonella gracilis
KEGG pathway hgr00051
Class: Metabolism > Carbohydrate metabolism

Modules complete in this genome
* GDP-L-Fuc biosynthesis, GDP-Man => GDP-L-Fuc (M01016)
* GDP-Man biosynthesis, Fru-6P => GDP-Man (M01000)
